Organism: Streptomyces atratus. Proteins placed by automatic annotation (unreviewed entries).

Sub-pathway: AMP from IMP
Step 1 of 2: adenylosuccinate synthase (EC 6.3.4.4). Genes: purA (SAMN02787144_1019138, A0A1K2EIV8)
  IMP + L-aspartate + GTP = N(6)-(1,2-dicarboxyethyl)-AMP + GDP + phosphate + 2 H(+) [RHEA:15753]
Step 2 of 2: adenylosuccinate lyase (EC 4.3.2.2). Genes: SAMN02787144_103453 (A0A1K2F627)
  (2S)-2-[5-amino-1-(5-phospho-beta-D-ribosyl)imidazole-4-carboxamido]succinate = 5-amino-1-(5-phospho-beta-D-ribosyl)imidazole-4-carboxamide + fumarate [RHEA:23920]
  N(6)-(1,2-dicarboxyethyl)-AMP = fumarate + AMP [RHEA:16853]

Pathway: AMP biosynthesis via de novo pathway (purine metabolism) in Streptomyces atratus.
